Mannan Metabolism in Chryseobacterium polytrichastri DSM 26899
Subsystem of EMBL GEMs Chryseobacterium polytrichastri DSM 26899, a genome-scale metabolic model of Chryseobacterium polytrichastri DSM 26899. It holds 3 reactions and 1 gene.
The model file names no subsystems; reactions are grouped by the subsystem or pathway that their identifiers have in BiGG, VMH, KEGG or MetaCyc, so a group may be only a fragment of its pathway.

1. Mannase (MANA3)
   H2O + Mannotetraose -> D-Mannose + Mannotriose (beta-1,4)  (cytosol)
   Genes: WP_073295642.1

2. Mannase (MANA2)
   H2O + Mannotriose (beta-1,4) -> D-Mannose + Mannobiose (beta-1,4)  (cytosol)
   Genes: WP_073295642.1

3. Mannase (MANA1)
   H2O + Mannobiose (beta-1,4) -> 2 D-Mannose  (cytosol)
   Genes: WP_073295642.1